Cholesterol metabolism in Panthera leo

Class: Steroid metabolism. Proteins placed by automatic annotation (unreviewed entries).

Member: glucosylceramidase (EC 3.2.1.45); galactosylceramidase (EC 3.2.1.46). Genes: GBA1 (A0A8C8X516)
  a beta-D-glucosyl-(1<->1')-N-acylsphing-4-enine + H2O = an N-acylsphing-4-enine + D-glucose [RHEA:13269]
  1-(beta-D-galactosyl)-N-dodecanoylsphing-4-enine + cholesterol = cholesteryl 3-beta-D-galactoside + N-dodecanoylsphing-4-enine [RHEA:70255]
  a beta-D-galactosyl-(1<->1')-N-acylsphing-4-enine + cholesterol = cholesteryl 3-beta-D-galactoside + an N-acylsphing-4-enine [RHEA:70235]
  cholesteryl 3-beta-D-glucoside + H2O = cholesterol + D-glucose [RHEA:11956]
  a beta-D-galactosyl-(1<->1')-N-acylsphing-4-enine + H2O = D-galactose + an N-acylsphing-4-enine [RHEA:14297]
  a beta-D-glucosyl-(1<->1')-N-acylsphing-4-enine + cholesterol = cholesteryl 3-beta-D-glucoside + an N-acylsphing-4-enine [RHEA:58264]
  beta-D-glucosyl-N-(9Z-octadecenoyl)-sphing-4E-enine + cholesterol = N-(9Z-octadecenoyl)-sphing-4-enine + cholesteryl 3-beta-D-glucoside [RHEA:58324]
  beta-D-glucosyl-N-dodecanoylsphing-4-enine + cholesterol = N-dodecanoylsphing-4-enine + cholesteryl 3-beta-D-glucoside [RHEA:70307]
  beta-D-glucosyl-N-octanoylsphing-4E-enine + cholesterol = N-octanoylsphing-4-enine + cholesteryl 3-beta-D-glucoside [RHEA:70303]
  beta-D-glucosyl-(1<->1')-N-(15Z-tetracosenoyl)-sphing-4-enine + cholesterol = N-(15Z-tetracosenoyl)-sphing-4-enine + cholesteryl 3-beta-D-glucoside [RHEA:70315]
  a beta-D-xylosyl-(1<->1')-N-acylsphing-4-enine + cholesterol = cholesteryl 3-beta-D-xyloside + an N-acylsphing-4-enine [RHEA:70239]
  beta-D-xylosyl-(1<->1')-N-(9Z-octadecenoyl)-sphing-4-enine + cholesterol = cholesteryl 3-beta-D-xyloside + N-(9Z-octadecenoyl)-sphing-4-enine [RHEA:70251]
  beta-D-glucosyl-(1<->1)-N-octadecanoylsphing-4-enine + cholesterol = cholesteryl 3-beta-D-glucoside + N-octadecanoylsphing-4-enine [RHEA:70311]
Member: ferredoxin--NAD(P)(+) reductase (naphthalene dioxygenase ferredoxin-specific) (EC 1.18.1.7); ferredoxin--NADP(+) reductase (EC 1.18.1.2); adrenodoxin-NADP(+) reductase (EC 1.18.1.6). Genes: ENSPLOG00000016486.1 (A0A8C9D8Y0)
  2 reduced [2Fe-2S]-[ferredoxin] + NADP(+) + H(+) = 2 oxidized [2Fe-2S]-[ferredoxin] + NADPH [RHEA:20125]
  2 reduced [adrenodoxin] + NADP(+) + H(+) = 2 oxidized [adrenodoxin] + NADPH [RHEA:42312]
Member: cholesterol monooxygenase (side-chain-cleaving) (EC 1.14.15.6). Genes: LOC122221804 (A0A8C8WI35)
  6 reduced [adrenodoxin] + cholesterol + 3 O2 + 6 H(+) = 4-methylpentanal + pregnenolone + 6 oxidized [adrenodoxin] + 4 H2O [RHEA:35739]
  (20R,22R)-20,22-dihydroxycholesterol + 2 reduced [adrenodoxin] + O2 + 2 H(+) = 4-methylpentanal + pregnenolone + 2 oxidized [adrenodoxin] + 2 H2O [RHEA:34343]
  2 reduced [adrenodoxin] + cholesterol + O2 + 2 H(+) = (22R)-hydroxycholesterol + 2 oxidized [adrenodoxin] + H2O [RHEA:34335]
Member. Genes: STAR (A0A8C9D0K5)
  cholesterol(in) = cholesterol(out) [RHEA:39747]
Member: adrenodoxin-NADP(+) reductase (EC 1.18.1.6). Genes: ENSPLOG00000016486.1 (A0A8C8XQ84)
  2 reduced [adrenodoxin] + NADP(+) + H(+) = 2 oxidized [adrenodoxin] + NADPH [RHEA:42312]
Member: adrenodoxin-NADP(+) reductase (EC 1.18.1.6); ferredoxin--NAD(P)(+) reductase (naphthalene dioxygenase ferredoxin-specific) (EC 1.18.1.7); ferredoxin--NADP(+) reductase (EC 1.18.1.2). Genes: ENSPLOG00000016486.1 (A0A8C8XVS4)
  2 reduced [adrenodoxin] + NADP(+) + H(+) = 2 oxidized [adrenodoxin] + NADPH [RHEA:42312]
  2 reduced [2Fe-2S]-[ferredoxin] + NADP(+) + H(+) = 2 oxidized [2Fe-2S]-[ferredoxin] + NADPH [RHEA:20125]
Member: glucosylceramidase (EC 3.2.1.45); galactosylceramidase (EC 3.2.1.46). Genes: GBA1 (A0A8C9D4A3)
  1-(beta-D-galactosyl)-N-dodecanoylsphing-4-enine + cholesterol = cholesteryl 3-beta-D-galactoside + N-dodecanoylsphing-4-enine [RHEA:70255]
  a beta-D-galactosyl-(1<->1')-N-acylsphing-4-enine + cholesterol = cholesteryl 3-beta-D-galactoside + an N-acylsphing-4-enine [RHEA:70235]
  a beta-D-glucosyl-(1<->1')-N-acylsphing-4-enine + H2O = an N-acylsphing-4-enine + D-glucose [RHEA:13269]
  a beta-D-glucosyl-(1<->1')-N-acylsphing-4-enine + cholesterol = cholesteryl 3-beta-D-glucoside + an N-acylsphing-4-enine [RHEA:58264]
  a beta-D-galactosyl-(1<->1')-N-acylsphing-4-enine + H2O = D-galactose + an N-acylsphing-4-enine [RHEA:14297]
  beta-D-glucosyl-N-(9Z-octadecenoyl)-sphing-4E-enine + cholesterol = N-(9Z-octadecenoyl)-sphing-4-enine + cholesteryl 3-beta-D-glucoside [RHEA:58324]
  cholesteryl 3-beta-D-glucoside + H2O = cholesterol + D-glucose [RHEA:11956]
  beta-D-xylosyl-(1<->1')-N-(9Z-octadecenoyl)-sphing-4-enine + cholesterol = cholesteryl 3-beta-D-xyloside + N-(9Z-octadecenoyl)-sphing-4-enine [RHEA:70251]
  beta-D-glucosyl-(1<->1)-N-octadecanoylsphing-4-enine + cholesterol = cholesteryl 3-beta-D-glucoside + N-octadecanoylsphing-4-enine [RHEA:70311]
  beta-D-glucosyl-N-octanoylsphing-4E-enine + cholesterol = N-octanoylsphing-4-enine + cholesteryl 3-beta-D-glucoside [RHEA:70303]
  beta-D-glucosyl-(1<->1')-N-(15Z-tetracosenoyl)-sphing-4-enine + cholesterol = N-(15Z-tetracosenoyl)-sphing-4-enine + cholesteryl 3-beta-D-glucoside [RHEA:70315]
  beta-D-glucosyl-N-dodecanoylsphing-4-enine + cholesterol = N-dodecanoylsphing-4-enine + cholesteryl 3-beta-D-glucoside [RHEA:70307]
  a beta-D-xylosyl-(1<->1')-N-acylsphing-4-enine + cholesterol = cholesteryl 3-beta-D-xyloside + an N-acylsphing-4-enine [RHEA:70239]
